IMP biosynthesis via de novo pathway in Sphingomonas panacisoli

Class: Purine metabolism. Proteins placed by automatic annotation (unreviewed entries).

Sub-pathway: IMP from 5-formamido-1-(5-phospho-D-ribosyl)imidazole-4-carboxamide
Step 1 of 1: IMP cyclohydrolase (EC 3.5.4.10); phosphoribosylaminoimidazolecarboxamide formyltransferase (EC 2.1.2.3). Genes: purH (FPZ24_16450, A0A5B8LLA7)
  IMP + H2O = 5-formamido-1-(5-phospho-D-ribosyl)imidazole-4-carboxamide [RHEA:18445]
  (6R)-10-formyltetrahydrofolate + 5-amino-1-(5-phospho-beta-D-ribosyl)imidazole-4-carboxamide = 5-formamido-1-(5-phospho-D-ribosyl)imidazole-4-carboxamide + (6S)-5,6,7,8-tetrahydrofolate [RHEA:22192]

Sub-pathway: N(1)-(5-phospho-D-ribosyl)glycinamide from 5-phospho-alpha-D-ribose 1-diphosphate
Step 1 of 2: amidophosphoribosyltransferase (EC 2.4.2.14). Genes: purF (FPZ24_07865, A0A5B8LHV4)
  5-phospho-beta-D-ribosylamine + L-glutamate + diphosphate = 5-phospho-alpha-D-ribose 1-diphosphate + L-glutamine + H2O [RHEA:14905]
Step 2 of 2: phosphoribosylamine--glycine ligase (EC 6.3.4.13). Genes: purD (FPZ24_13960, A0A5B8LJN4)
  5-phospho-beta-D-ribosylamine + glycine + ATP = N(1)-(5-phospho-beta-D-ribosyl)glycinamide + ADP + phosphate + H(+) [RHEA:17453]

Sub-pathway: N(2)-formyl-N(1)-(5-phospho-D-ribosyl)glycinamide from N(1)-(5-phospho-D-ribosyl)glycinamide (10-formyl THF route)
Step 1 of 1: phosphoribosylglycinamide formyltransferase 1 (EC 2.1.2.2). Genes: purN (FPZ24_08690, A0A5B8LIY7)
  N(1)-(5-phospho-beta-D-ribosyl)glycinamide + (6R)-10-formyltetrahydrofolate = N(2)-formyl-N(1)-(5-phospho-beta-D-ribosyl)glycinamide + (6S)-5,6,7,8-tetrahydrofolate + H(+) [RHEA:15053]

Sub-pathway: 5-amino-1-(5-phospho-D-ribosyl)imidazole from N(2)-formyl-N(1)-(5-phospho-D-ribosyl)glycinamide
Step 1 of 2: phosphoribosylformylglycinamidine synthase (EC 6.3.5.3). Genes: purS (FPZ24_05975, A0A5B8LGR0), purL (FPZ24_10335, A0A5B8LI77)
  N(2)-formyl-N(1)-(5-phospho-beta-D-ribosyl)glycinamide + L-glutamine + ATP + H2O = 2-formamido-N(1)-(5-O-phospho-beta-D-ribosyl)acetamidine + L-glutamate + ADP + phosphate + H(+) [RHEA:17129]
Step 1 of 2: phosphoribosylformylglycinamidine synthase (EC 6.3.5.3); glutaminase (EC 3.5.1.2). Genes: purQ (FPZ24_05970, A0A5B8LH36)
  N(2)-formyl-N(1)-(5-phospho-beta-D-ribosyl)glycinamide + L-glutamine + ATP + H2O = 2-formamido-N(1)-(5-O-phospho-beta-D-ribosyl)acetamidine + L-glutamate + ADP + phosphate + H(+) [RHEA:17129]
  L-glutamine + H2O = L-glutamate + NH4(+) [RHEA:15889]
Step 2 of 2: phosphoribosylformylglycinamidine cyclo-ligase (EC 6.3.3.1). Genes: purM (FPZ24_08685, A0A5B8LHH7)
  2-formamido-N(1)-(5-O-phospho-beta-D-ribosyl)acetamidine + ATP = 5-amino-1-(5-phospho-beta-D-ribosyl)imidazole + ADP + phosphate + H(+) [RHEA:23032]

Sub-pathway: 5-amino-1-(5-phospho-D-ribosyl)imidazole-4-carboxylate from 5-amino-1-(5-phospho-D-ribosyl)imidazole (N5-CAIR route)
Step 1 of 2: 5-(carboxyamino)imidazole ribonucleotide synthase (EC 6.3.4.18). Genes: purK (FPZ24_13905, A0A5B8LKH4)
  5-amino-1-(5-phospho-beta-D-ribosyl)imidazole + hydrogencarbonate + ATP = 5-carboxyamino-1-(5-phospho-D-ribosyl)imidazole + ADP + phosphate + 2 H(+) [RHEA:19317]
Step 2 of 2: 5-(carboxyamino)imidazole ribonucleotide mutase (EC 5.4.99.18). Genes: purE (FPZ24_13900, A0A5B8LJM5)
  5-carboxyamino-1-(5-phospho-D-ribosyl)imidazole + H(+) = 5-amino-1-(5-phospho-D-ribosyl)imidazole-4-carboxylate [RHEA:13193]

Sub-pathway: 5-amino-1-(5-phospho-D-ribosyl)imidazole-4-carboxamide from 5-amino-1-(5-phospho-D-ribosyl)imidazole-4-carboxylate
Step 1 of 2: phosphoribosylaminoimidazolesuccinocarboxamide synthase (EC 6.3.2.6). Genes: purC (FPZ24_10225, A0A5B8LJ31)
  5-amino-1-(5-phospho-D-ribosyl)imidazole-4-carboxylate + L-aspartate + ATP = (2S)-2-[5-amino-1-(5-phospho-beta-D-ribosyl)imidazole-4-carboxamido]succinate + ADP + phosphate + 2 H(+) [RHEA:22628]
Step 2 of 2: adenylosuccinate lyase (EC 4.3.2.2). Genes: FPZ24_13300 (A0A5B8LJH3)
  (2S)-2-[5-amino-1-(5-phospho-beta-D-ribosyl)imidazole-4-carboxamido]succinate = 5-amino-1-(5-phospho-beta-D-ribosyl)imidazole-4-carboxamide + fumarate [RHEA:23920]
  N(6)-(1,2-dicarboxyethyl)-AMP = fumarate + AMP [RHEA:16853]
